Organism: Pisum sativum
Source: MapMan bin assignment (PLAZA 5.0)

Genes assigned to this bin (2):
- Psat6g010440
- Psat5g017360

MapMan bin: Chromatin organisation > post-translational histone modification > histone deacetylation > HD1 histone deacetylase family > class-I histone deacetylase activities > SNL-HDA19 histone deacetylase complex > associated component SAP30
Identifier: 12.3.2.1.1.2.4
Parent bin: Chromatin organisation > post-translational histone modification > histone deacetylation > HD1 histone deacetylase family > class-I histone deacetylase activities > SNL-HDA19 histone deacetylase complex
